D-ribose degradation in Oleiagrimonas soli

Class: Carbohydrate metabolism. Proteins placed by automatic annotation (unreviewed entries).

Sub-pathway: D-ribose 5-phosphate from beta-D-ribopyranose
Step 2 of 2: ribokinase (EC 2.7.1.15). Genes: rbsK (LF63_0112535, A0A099CTT4)
  D-ribose + ATP = D-ribose 5-phosphate + ADP + H(+) [RHEA:13697]
